Pathway: Phenylalanine metabolism - Desulfobacca acetoxidans
KEGG pathway dao00360
Organism: Desulfobacca acetoxidans (Prokaryotes > Bacteria > Thermodesulfobacteriota > Desulfobacca)
Derived from the reference map by orthology, which does not show that the pathway is active here.
Only part of this genome's gene assignments is listed here.
Class: Metabolism > Amino acid metabolism

[Reactions]
* Phenylacetic acid => Phenylacetyl-CoA. ATP + Phenylacetic acid + CoA <=> AMP + Diphosphate + Phenylacetyl-CoA (R02539, EC 6.2.1.30). Catalysed by phenylacetate-CoA ligase: Desac_1840, Desac_2015, Desac_2022.
* Phenylpyruvate <=> L-Phenylalanine. L-Phenylalanine + 2-Oxoglutarate <=> Phenylpyruvate + L-Glutamate (R00694, EC 2.6.1.1, 2.6.1.9). Catalysed by aspartate aminotransferase: Desac_2427; histidinol-phosphate aminotransferase: Desac_0022; aspartate aminotransferase: Desac_0380.
